Novobiocin biosynthesis - Cognatishimia activa
KEGG pathway cact00401
Organism: Cognatishimia activa (Prokaryotes > Bacteria > Alphaproteobacteria > Cognatishimia)
The steps and any description are KEGG's general ones. This genome's genes are matched to them by orthology.
Only part of this genome's gene assignments is listed here.
Class: Metabolism > Biosynthesis of other secondary metabolites

Reactions:
* L-Tyrosine <=> 3-(4-Hydroxyphenyl)pyruvate. L-Tyrosine + 2-Oxoglutarate <=> 3-(4-Hydroxyphenyl)pyruvate + L-Glutamate (R00734, EC 2.6.1.1). Catalysed by aspartate aminotransferase: HZ995_00715.
